L-methionine biosynthesis via salvage pathway in Paenibacillus dendrobii

Class: Amino-acid biosynthesis. Proteins placed by automatic annotation (unreviewed entries).

Sub-pathway: L-methionine from S-methyl-5-thio-alpha-D-ribose 1-phosphate
Step 1 of 6: S-methyl-5-thioribose-1-phosphate isomerase (EC 5.3.1.23). Genes: mtnA (GRF59_06275, A0A7X3IG00)
  5-(methylsulfanyl)-alpha-D-ribose 1-phosphate = 5-(methylsulfanyl)-D-ribulose 1-phosphate [RHEA:19989]
Step 2 of 6: methylthioribulose 1-phosphate dehydratase (EC 4.2.1.109). Genes: mtnB (GRF59_00120, A0A7X3IDQ3)
  5-(methylsulfanyl)-D-ribulose 1-phosphate = 5-methylsulfanyl-2,3-dioxopentyl phosphate + H2O [RHEA:15549]
Step 4 of 6: 2-hydroxy-3-keto-5-methylthiopentenyl-1-phosphate phosphatase (EC 3.1.3.87). Genes: mtnX (GRF59_00125, A0A7X3IDR2)
  2-hydroxy-5-methylsulfanyl-3-oxopent-1-enyl phosphate + H2O = 1,2-dihydroxy-5-(methylsulfanyl)pent-1-en-3-one + phosphate [RHEA:14481]
Step 5 of 6: acireductone dioxygenase (Ni(2+)-requiring) (EC 1.13.11.53); acireductone dioxygenase (Fe(2+)-requiring) (EC 1.13.11.54). Genes: mtnD (GRF59_01345, A0A7X3LER3)
  1,2-dihydroxy-5-(methylsulfanyl)pent-1-en-3-one + O2 = 3-(methylsulfanyl)propanoate + CO + formate + 2 H(+) [RHEA:14161]
  1,2-dihydroxy-5-(methylsulfanyl)pent-1-en-3-one + O2 = 4-methylsulfanyl-2-oxobutanoate + formate + 2 H(+) [RHEA:24504]

Not placed at a step:
Other members. Genes: GRF59_16175 (A0A7X3IKG1)
